Ddn
Organism: Rattus norvegicus (translated from human by orthology)
Identifier: P50617
Protein name: Dendrin

Regulation collected from pathway and interaction resources:
1. Binding partners, no direction known: Magi1 [LMPID, Lit-BM-17; PMID 16464232]; Sh3kbp1 [DOMINO, ELM, IntAct, Lit-BM-17; PMID 16751601]; Wwc1 [HPRD, LMPID; PMID 12559952, 18596123]